A KEGG organism pathway
Organism: Neisseria bacilliformis (Prokaryotes > Bacteria > Betaproteobacteria > Neisseria)
Derived from the reference map by orthology, which does not show that the pathway is active here.

Reaction sequence 1
1) 5-Phospho-alpha-D-ribose 1-diphosphate <=> 1-(5-Phospho-D-ribosyl)-ATP. 1-(5-Phospho-D-ribosyl)-ATP + Diphosphate <=> ATP + 5-Phospho-alpha-D-ribose 1-diphosphate (R01071, EC 2.4.2.17). Catalysed by ATP phosphoribosyltransferase: H3L91_11610; ATP phosphoribosyltransferase regulatory subunit: H3L91_05395.
2) 1-(5-Phospho-D-ribosyl)-ATP => Phosphoribosyl-AMP. 1-(5-Phospho-D-ribosyl)-ATP + H2O <=> Phosphoribosyl-AMP + Diphosphate (R04035, EC 3.6.1.31). Catalysed by phosphoribosyl-ATP pyrophosphohydrolase: H3L91_03240.
3) Phosphoribosyl-AMP => 5-(5-Phospho-D-ribosylaminoformimino)-1-(5-phosphoribosyl)-imidazole-4-carboxamide. Phosphoribosyl-AMP + H2O <=> 5-(5-Phospho-D-ribosylaminoformimino)-1-(5-phosphoribosyl)-imidazole-4-carboxamide (R04037, EC 3.5.4.19). Catalysed by phosphoribosyl-AMP cyclohydrolase: hisI (H3L91_03245).
4) 5-(5-Phospho-D-ribosylaminoformimino)-1-(5-phosphoribosyl)-imidazole-4-carboxamide <=> N-(5'-Phospho-D-1'-ribulosylformimino)-5-amino-1-(5''-phospho-D-ribosyl)-4-imidazolecarboxamide (R04640, EC 5.3.1.16). Catalysed by phosphoribosylformimino-5-aminoimidazole carboxamide ribotide isomerase: hisA (H3L91_05275).
5) N-(5'-Phospho-D-1'-ribulosylformimino)-5-amino-1-(5''-phospho-D-ribosyl)-4-imidazolecarboxamide => D-erythro-1-(Imidazol-4-yl)glycerol 3-phosphate. N-(5'-Phospho-D-1'-ribulosylformimino)-5-amino-1-(5''-phospho-D-ribosyl)-4-imidazolecarboxamide + L-Glutamine <=> D-erythro-1-(Imidazol-4-yl)glycerol 3-phosphate + 1-(5'-Phosphoribosyl)-5-amino-4-imidazolecarboxamide + L-Glutamate (R04558, EC 4.3.2.10). Catalysed by imidazole glycerol-phosphate synthase subunit HisF: hisF (H3L91_05285); imidazole glycerol-phosphate synthase subunit HisH: hisH (H3L91_05270).
6) D-erythro-1-(Imidazol-4-yl)glycerol 3-phosphate => 3-(Imidazol-4-yl)-2-oxopropyl phosphate. D-erythro-1-(Imidazol-4-yl)glycerol 3-phosphate <=> 3-(Imidazol-4-yl)-2-oxopropyl phosphate + H2O (R03457, EC 4.2.1.19). Catalysed by imidazoleglycerol-phosphate dehydratase: hisB (H3L91_08930).
7) 3-(Imidazol-4-yl)-2-oxopropyl phosphate <=> L-Histidinol phosphate. L-Histidinol phosphate + 2-Oxoglutarate <=> 3-(Imidazol-4-yl)-2-oxopropyl phosphate + L-Glutamate (R03243, EC 2.6.1.9). Catalysed by histidinol-phosphate aminotransferase: H3L91_08935.
8) L-Histidinol phosphate => L-Histidinol. L-Histidinol phosphate + H2O <=> L-Histidinol + Orthophosphate (R03013, EC 3.1.3.15). Catalysed by histidinol-phosphatase: H3L91_04800.
9) L-Histidinol => L-Histidinal. L-Histidinol + NAD+ <=> L-Histidinal + NADH + H+ (R03012, EC 1.1.1.23). Catalysed by histidinol dehydrogenase: hisD (H3L91_06110).
10) L-Histidinal => L-Histidine. L-Histidinal + H2O + NAD+ <=> L-Histidine + NADH + H+ (R01163, EC 1.1.1.23). Catalysed by histidinol dehydrogenase: hisD.

Further reactions
- L-Glutamate + L-Cysteine => gamma-L-Glutamyl-L-cysteine. ATP + L-Glutamate + L-Cysteine <=> ADP + Orthophosphate + gamma-L-Glutamyl-L-cysteine (R00894, EC 6.3.2.2). Catalysed by glutamate---cysteine ligase: gshA (H3L91_05160).
- Imidazole-4-acetaldehyde => Imidazole-4-acetate. Imidazole-4-acetaldehyde + NAD+ + H2O <=> Imidazole-4-acetate + NADH + H+ (R04065, EC 1.2.1.3). Catalysed by aldehyde dehydrogenase (NAD+): H3L91_05465.

This pathway is Histidine metabolism - Neisseria bacilliformis.
KEGG pathway nbc00340
Class: Metabolism > Amino acid metabolism

Modules complete in this genome
- Histidine biosynthesis, PRPP => histidine (M00026)
